Gemmobacter-aquarius (paromita98/RECONSTRUCTION-OF-GENOME-SCALE-METABOLIC-MODEL): cardiolipin biosynthesis II
Organism: Paragemmobacter aquarius
33 reactions and 1 gene.

1. CDPdiacylglycerol:sn-glycerol-3-phosphate 3-phosphatidyltransferase (rxn06045_c0), EC 2.7.8.5
   Glycerol-3-phosphate + CDP-diacylglycerol <=> CMP + Phosphatidylglycerophosphate  (cytosol)
   Genes: NZ_CP028918_1_3367434_3366772
   KEGG R01801; MetaNetX MNXR107179

2. Phosphatidylglycerophosphate phosphohydrolase (rxn06080_c0), EC 3.1.3.27
   H2O + Phosphatidylglycerophosphate => Phosphate + H+ + Phosphatidylglycerol  (cytosol)
   KEGG R02029; MetaNetX MNXR107281

3. Phosphatidylglycerol phosphate phosphatase (Ecoli) (rxn10107_c0), EC 3.1.3.27
   H2O + Phosphatidylglycerophosphate => Phosphate + H+ + Phospatidylglycerol (Ecoli)  (cytosol)

4. Phosphatidylglycerol synthase (n-C12:0) (rxn09108_c0), EC 2.7.8.5
   Glycerol-3-phosphate + CDP-1,2-didodecanoylglycerol => CMP + Phosphatidylglycerophosphate didodecanoyl  (cytosol)
   Genes: NZ_CP028918_1_3367434_3366772

5. phosphatidylglycerol phosphate phosphatase (n-C14:0) (rxn09101_c0), EC 3.1.3.27
   H2O + Phosphatidylglycerophosphate didodecanoyl => Phosphate + H+ + Phosphatidylglycerol didodecanoyl  (cytosol)

6. Phosphatidylglycerol synthase (n-C14:0) (rxn09109_c0), EC 2.7.8.5
   Glycerol-3-phosphate + CDP-1,2-ditetradecanoylglycerol => CMP + Phosphatidylglycerophosphate ditetradecanoyl  (cytosol)
   Genes: NZ_CP028918_1_3367434_3366772

7. phosphatidylglycerol phosphate phosphatase (n-C14:0) (rxn09102_c0), EC 3.1.3.27
   H2O + Phosphatidylglycerophosphate ditetradecanoyl => Phosphate + H+ + Phosphatidylglycerol ditetradecanoyl  (cytosol)

8. Phosphatidylglycerol synthase (n-C14:1) (rxn09110_c0), EC 2.7.8.5
   Glycerol-3-phosphate + CDP-1,2-ditetradec-7-enoylglycerol => CMP + Phosphatidylglycerophosphate ditetradec-7-enoyl  (cytosol)
   Genes: NZ_CP028918_1_3367434_3366772

9. phosphatidylglycerol phosphate phosphatase (n-C14:1) (rxn09103_c0), EC 3.1.3.27
   H2O + Phosphatidylglycerophosphate ditetradec-7-enoyl => Phosphate + H+ + Phosphatidylglycerol ditetradec-7-enoyl  (cytosol)

10. Phosphatidylglycerol synthase (n-C16:0) (rxn09111_c0), EC 2.7.8.5
   Glycerol-3-phosphate + CDP-1,2-dihexadecanoylglycerol => CMP + Phosphatidylglycerophosphate dihexadecanoyl  (cytosol)
   Genes: NZ_CP028918_1_3367434_3366772

11. phosphatidylglycerol phosphate phosphatase (n-C16:0) (rxn09104_c0), EC 3.1.3.27
   H2O + Phosphatidylglycerophosphate dihexadecanoyl => Phosphate + H+ + Phosphatidylglycerol dihexadecanoyl  (cytosol)

12. Phosphatidylglycerol synthase (n-C16:1) (rxn09112_c0), EC 2.7.8.5
   Glycerol-3-phosphate + CDP-1,2-dihexadec-9-enoylglycerol => CMP + Phosphatidylglycerophosphate dihexadec-9-enoyl  (cytosol)
   Genes: NZ_CP028918_1_3367434_3366772

13. phosphatidylglycerol phosphate phosphatase (n-C16:1) (rxn09105_c0), EC 3.1.3.27
   H2O + Phosphatidylglycerophosphate dihexadec-9-enoyl => Phosphate + H+ + Phosphatidylglycerol dihexadec-9-enoyl  (cytosol)

14. Phosphatidylglycerol synthase (n-C18:0) (rxn09113_c0), EC 2.7.8.5
   Glycerol-3-phosphate + CDP-1,2-dioctadecanoylglycerol => CMP + Phosphatidylglycerophosphate dioctadecanoyl  (cytosol)
   Genes: NZ_CP028918_1_3367434_3366772

15. phosphatidylglycerol phosphate phosphatase (n-C18:0) (rxn09106_c0), EC 3.1.3.27
   H2O + Phosphatidylglycerophosphate dioctadecanoyl => Phosphate + H+ + Phosphatidylglycerol dioctadecanoyl  (cytosol)

16. Phosphatidylglycerol synthase (n-C18:1) (rxn09114_c0), EC 2.7.8.5
   Glycerol-3-phosphate + CDP-1,2-dioctadec-11-enoylglycerol => CMP + Phosphatidylglycerophosphate dioctadec-11-enoyl  (cytosol)
   Genes: NZ_CP028918_1_3367434_3366772

17. phosphatidylglycerol phosphate phosphatase (n-C18:1) (rxn09107_c0), EC 3.1.3.27
   H2O + Phosphatidylglycerophosphate dioctadec-11-enoyl => Phosphate + H+ + Phosphatidylglycerol dioctadec-11-enoyl  (cytosol)

18. isoheptadecanoyl-CDPdiacylglycerol:sn-glycerol-3-phosphate 3-phosphatidyltransferase (rxn10259_c0), EC 2.7.8.5
   Glycerol-3-phosphate + CDP-1,2-diisoheptadecanoylglycerol <=> CMP + Diisoheptadecanoylphosphatidylglycerophosphate  (cytosol)
   Genes: NZ_CP028918_1_3367434_3366772

19. isoheptadecanoyl-Phosphatidylglycerophosphate phosphohydrolase (rxn10265_c0), EC 3.1.3.27
   H2O + Diisoheptadecanoylphosphatidylglycerophosphate => Phosphate + H+ + Diisoheptadecanoylphosphatidylglycerol  (cytosol)

20. anteisoheptadecanoyl-CDPdiacylglycerol:sn-glycerol-3-phosphate 3-phosphatidyltransferase (rxn10260_c0), EC 2.7.8.5
   Glycerol-3-phosphate + CDP-1,2-dianteisoheptadecanoylglycerol <=> CMP + Dianteisoheptadecanoylphosphatidylglycerophosphate  (cytosol)
   Genes: NZ_CP028918_1_3367434_3366772

21. anteisoheptadecanoyl-Phosphatidylglycerophosphate phosphohydrolase (rxn10266_c0), EC 3.1.3.27
   H2O + Dianteisoheptadecanoylphosphatidylglycerophosphate => Phosphate + H+ + Dianteisoheptadecanoylphosphatidylglycerol  (cytosol)

22. isotetradecanoyl-CDPdiacylglycerol:sn-glycerol-3-phosphate 3-phosphatidyltransferase (rxn10261_c0), EC 2.7.8.5
   Glycerol-3-phosphate + CDP-1,2-diisotetradecanoylglycerol <=> CMP + Diisotetradecanoylphosphatidylglycerophosphate  (cytosol)
   Genes: NZ_CP028918_1_3367434_3366772

23. isotetradecanoyl-Phosphatidylglycerophosphate phosphohydrolase (rxn10267_c0), EC 3.1.3.27
   H2O + Diisotetradecanoylphosphatidylglycerophosphate => Phosphate + H+ + Diisotetradecanoylphosphatidylglycerol  (cytosol)

24. isopentadecanoyl-CDPdiacylglycerol:sn-glycerol-3-phosphate 3-phosphatidyltransferase (rxn10262_c0), EC 2.7.8.5
   Glycerol-3-phosphate + CDP-1,2-diisopentadecanoylglycerol <=> CMP + Diisopentadecanoylphosphatidylglycerophosphate  (cytosol)
   Genes: NZ_CP028918_1_3367434_3366772

25. isopentadecanoyl-Phosphatidylglycerophosphate phosphohydrolase (rxn10268_c0), EC 3.1.3.27
   H2O + Diisopentadecanoylphosphatidylglycerophosphate => Phosphate + H+ + Diisopentadecanoylphosphatidylglycerol  (cytosol)

26. anteisopentadecanoyl-CDPdiacylglycerol:sn-glycerol-3-phosphate 3-phosphatidyltransferase (rxn10263_c0), EC 2.7.8.5
   Glycerol-3-phosphate + CDP-1,2-dianteisopentadecanoylglycerol <=> CMP + Dianteisopentadecanoylphosphatidylglycerophosphate  (cytosol)
   Genes: NZ_CP028918_1_3367434_3366772

27. anteisopentadecanoyl-Phosphatidylglycerophosphate phosphohydrolase (rxn10269_c0), EC 3.1.3.27
   H2O + Dianteisopentadecanoylphosphatidylglycerophosphate => Phosphate + H+ + Dianteisopentadecanoylphosphatidylglycerol  (cytosol)

28. isohexadecanoyl-CDPdiacylglycerol:sn-glycerol-3-phosphate 3-phosphatidyltransferase (rxn10264_c0), EC 2.7.8.5
   Glycerol-3-phosphate + CDP-1,2-diisohexadecanoylglycerol <=> CMP + Diisohexadecanoylphosphatidylglycerophosphate  (cytosol)
   Genes: NZ_CP028918_1_3367434_3366772

29. isohexadecanoyl-Phosphatidylglycerophosphate phosphohydrolase (rxn10270_c0), EC 3.1.3.27
   H2O + Diisohexadecanoylphosphatidylglycerophosphate => Phosphate + H+ + Diisohexadecanoylphosphatidylglycerol  (cytosol)

30. PGP phosphatase (rxn20527_c0), EC 3.1.3.27
   H2O + phosphatidylglycerolphosphate (1-oleoyl, 2-palmitoyl) => Phosphate + (2S)-2,3-dihydroxypropyl (2R)-2-(hexadecanoyloxy)-3-[(9Z)-octadec-9-enoyloxy]propyl phosphate  (cytosol)

31. phosphatidylglycerol phosphatase (rxn36936_c0), EC 3.1.3.27
   H2O + phosphatidylglycerolphosphate (1,2-di-stearoyl) => Phosphate + phosphatidylglycerol (dioctadecanoyl, n-C18:0)  (cytosol)

32. phosphatidylglycerol phosphatase (rxn36937_c0), EC 3.1.3.27
   H2O + 1,2-dipalmitoyl-phosphatidylglycerol-phosphate => Phosphate + (2R)-2,3-bis(hexadecanoyloxy)propyl (2S)-2,3-dihydroxypropyl phosphate  (cytosol)

33. phosphatidylglycerol phosphatase (rxn36938_c0), EC 3.1.3.27
   H2O + Phosphatidylglycerophosphate (dihexadec-9-enoyl, n-C16:1) => Phosphate + phosphatidylglycerol (dihexadec-9-enoyl, n-C16:1)  (cytosol)